MapMan bin: RNA processing > RNA modification > tRNA methylation > TRM9-TRM112 tRNA uridine-methyltransferase complex > component TRM9
Species: Spirodela polyrhiza
Database: MapMan bin assignment (PLAZA 5.0)
Identifier: 16.5.7.4.1
Parent bin: RNA processing > RNA modification > tRNA methylation > TRM9-TRM112 tRNA uridine-methyltransferase complex

Genes assigned to this bin (1):
- Spipo20G0030000
